Organism: Tuber aestivum. Proteins placed by automatic annotation (unreviewed entries).

Sub-pathway: malonyl-CoA from acetyl-CoA
Step 1 of 1: biotin carboxylase (EC 6.3.4.14); acetyl-CoA carboxylase (EC 6.4.1.2). Genes: GSTUAT00003900001 (A0A292PWQ1)
  N(6)-biotinyl-L-lysyl-[protein] + hydrogencarbonate + ATP = N(6)-carboxybiotinyl-L-lysyl-[protein] + ADP + phosphate + H(+) [RHEA:13501]
  hydrogencarbonate + acetyl-CoA + ATP = malonyl-CoA + ADP + phosphate + H(+) [RHEA:11308]

Pathway: malonyl-CoA biosynthesis (lipid metabolism) in Tuber aestivum.
